RNA processing > RNA modification > tRNA N6-threonylcarbamoylation > tRNA adenine-N6-methyltransferase
Ostreococcus lucimarinus, MapMan bin assignment (Mercator4 X4, Ensembl Plants 39)

Identifier: 16.7.1.4
Parent bin: RNA processing > RNA modification > tRNA N6-threonylcarbamoylation

Genes assigned to this bin (2):
- OSTLU_31759 (hypothetical protein)
- OSTLU_39681 (predicted protein)
